Fructose and mannose metabolism in Trichococcus collinsii
Subsystem of EMBL GEMs Trichococcus collinsii, a genome-scale metabolic model of Trichococcus collinsii. It holds 3 reactions and 2 genes.
The model file names no subsystems; reactions are grouped by the subsystem or pathway that their identifiers have in BiGG, VMH, KEGG or MetaCyc, so a group may be only a fragment of its pathway.

- D-Fructose 1-phosphate ⇌ Dihydroxyacetone phosphate + D-Glyceraldehyde in the cytosol. D Fructose 1 phosphate D glyceraldehyde 3 phosphate lyase (EC 4.1.2.13), encoded by WP_086987000.1.
- H+ [extracellular space] + L-Rhamnose [extracellular space] → H+ [cytosol] + L-Rhamnose [cytosol]. L-rhamnose transport via proton symport, no gene assigned.
- NAD+ + D-Sorbitol → D-Fructose + H+ + NADH in the cytosol. D sorbitol dehydrogenase  D fructose producing (EC 1.1.1.15), encoded by WP_086984739.1.